Organism: Hymenobacter lutimineralis. Proteins placed by automatic annotation (unreviewed entries).

Sub-pathway: 2-oxobutanoate from L-threonine
Step 1 of 1: threonine ammonia-lyase (EC 4.3.1.19). Genes: ilvA (FY528_15140, A0A5D6UWK5)
  L-threonine = 2-oxobutanoate + NH4(+) [RHEA:22108]

Sub-pathway: L-isoleucine from 2-oxobutanoate
Step 1 of 4: acetolactate synthase (EC 2.2.1.6). Genes: ilvB (FY528_15120, A0A5D6UV46), ilvN (FY528_15125, A0A5D6UYH0)
  2 pyruvate + H(+) = (2S)-2-acetolactate + CO2 [RHEA:25249]
Step 3 of 4: dihydroxy-acid dehydratase (EC 4.2.1.9). Genes: ilvD (FY528_15115, A0A5D6UXR4)
  (2R,3R)-2,3-dihydroxy-3-methylpentanoate = (S)-3-methyl-2-oxopentanoate + H2O [RHEA:27694]
  (2R)-2,3-dihydroxy-3-methylbutanoate = 3-methyl-2-oxobutanoate + H2O [RHEA:24809]
Step 4 of 4: branched-chain-amino-acid transaminase (EC 2.6.1.42). Genes: ilvE (FY528_15110, A0A5D6UUI2)
  L-isoleucine + 2-oxoglutarate = (S)-3-methyl-2-oxopentanoate + L-glutamate [RHEA:24801]
  L-valine + 2-oxoglutarate = 3-methyl-2-oxobutanoate + L-glutamate [RHEA:24813]
  L-leucine + 2-oxoglutarate = 4-methyl-2-oxopentanoate + L-glutamate [RHEA:18321]
Step 4 of 4: branched-chain-amino-acid transaminase (EC 2.6.1.42). Genes: FY528_12230 (A0A5D6V1F3)
  L-valine + 2-oxoglutarate = 3-methyl-2-oxobutanoate + L-glutamate [RHEA:24813]
  L-leucine + 2-oxoglutarate = 4-methyl-2-oxopentanoate + L-glutamate [RHEA:18321]
  L-isoleucine + 2-oxoglutarate = (S)-3-methyl-2-oxopentanoate + L-glutamate [RHEA:24801]

Not placed at a step:
Other members. Genes: ilvC (FY528_15130, A0A5D6UWL9)

Pathway: L-isoleucine biosynthesis (amino-acid biosynthesis) in Hymenobacter lutimineralis.
